MapMan bin: Protein modification > phosphorylation > TKL protein kinase superfamily > protein kinase (LRR-XII)
Species: Beta vulgaris
Database: MapMan bin assignment (PLAZA 5.0)
Identifier: 18.4.1.12
Parent bin: Protein modification > phosphorylation > TKL protein kinase superfamily

Genes assigned to this bin (18):
EL10Ac1g01442, EL10Ac3g05560, EL10Ac3g05925, EL10Ac3g06759, EL10Ac3g07264, EL10Ac6g14805, EL10Ac6g14846, EL10Ac7g17664, EL10Ac7g17665, EL10Ac7g17667, EL10Ac8g18920, EL10Ac8g19284, EL10Ac8g19758, EL10Ac9g21473, EL10Ac9g21766, EL10Ac9g21768, EL10Ac9g21771, EL10Ac9g21990
